CDP-diacylglycerol biosynthesis in Imshaugia aleurites

Class: Phospholipid metabolism. Proteins placed by automatic annotation (unreviewed entries).

Sub-pathway: CDP-diacylglycerol from sn-glycerol 3-phosphate
Step 3 of 3: phosphatidate cytidylyltransferase (EC 2.7.7.41). Genes: IMSHALPRED_010668 (A0A8H3ESN6)
  a 1,2-diacyl-sn-glycero-3-phosphate + CTP + H(+) = a CDP-1,2-diacyl-sn-glycerol + diphosphate [RHEA:16229]

Not placed at a step:
Other members. Genes: TAMM41 (IMSHALPRED_008807, A0A8H3FWQ8)
